Glycerophospholipid metabolism in Vibrio xiamenensis

Class: Membrane lipid metabolism. Proteins placed by automatic annotation (unreviewed entries).

Member: glycerol-3-phosphate dehydrogenase [NAD(P)(+)] (EC 1.1.1.94); glycerol-3-phosphate dehydrogenase (NAD(+)) (EC 1.1.1.8). Genes: gpsA (SAMN04488136_113124, A0A1G8BL06)
  sn-glycerol 3-phosphate + NAD(+) = dihydroxyacetone phosphate + NADH + H(+) [RHEA:11092]
  sn-glycerol 3-phosphate + NADP(+) = dihydroxyacetone phosphate + NADPH + H(+) [RHEA:11096]
